DTMP biosynthesis via salvage pathway in Rhodovulum marinum

Class: Pyrimidine metabolism. Proteins placed by automatic annotation (unreviewed entries).

Sub-pathway: dTMP from thymine
Step 1 of 2: thymidine phosphorylase (EC 2.4.2.4); pyrimidine-nucleoside phosphorylase (EC 2.4.2.2). Genes: deoA (EV662_10546, A0A4R2Q3S8)
  thymidine + phosphate = 2-deoxy-alpha-D-ribose 1-phosphate + thymine [RHEA:16037]
